1,6-anhydro-N-acetylmuramate degradation in Vibrio ordalii FS-238

Class: Amino-sugar metabolism. Proteins placed by automatic annotation (unreviewed entries).

Member: anhydro-N-acetylmuramic acid kinase (EC 2.7.1.170). Genes: anmK (A1QS_02535, A0A853R7J9)
  1,6-anhydro-N-acetyl-beta-muramate + ATP + H2O = N-acetyl-D-muramate 6-phosphate + ADP + H(+) [RHEA:24952]
Member: N-acetylmuramic acid 6-phosphate etherase (EC 4.2.1.126). Genes: murQ (A1QS_13300, A0A853R5P7), murQ (A1QS_02540, A0A853R7Q7)
  N-acetyl-D-muramate 6-phosphate + H2O = N-acetyl-D-glucosamine 6-phosphate + (R)-lactate [RHEA:26410]
